Pathway: beta-Alanine metabolism - Flagellimonas cixiensis
KEGG pathway fcx00410
Organism: Flagellimonas cixiensis (Prokaryotes > Bacteria > Bacteroidota > Flagellimonas)
The steps and any description are KEGG's general ones. This genome's genes are matched to them by orthology.
Only part of this genome's gene assignments is listed here.
Class: Metabolism > Metabolism of other amino acids

[Reactions]
- beta-Alanine => Pantothenate. ATP + (R)-Pantoate + beta-Alanine <=> AMP + Diphosphate + Pantothenate (R02473, EC 6.3.2.1). Catalysed by pantoate--beta-alanine ligase: panC (ABT310_05210).
- L-Aspartate => beta-Alanine. L-Aspartate <=> beta-Alanine + CO2 (R00489, EC 4.1.1.11). Catalysed by aspartate 1-decarboxylase: panD (ABT310_05215).
